Organism: Drosophila willistoni. Proteins placed by automatic annotation (unreviewed entries).

Member: glutamate synthase (NADH) (EC 1.4.1.14). Genes: Dwil\GK12671 (Dwil_GK12671, B4N3A9)
  2 L-glutamate + NAD(+) = L-glutamine + 2-oxoglutarate + NADH + H(+) [RHEA:13753]

Pathway: nitrogen metabolism (energy metabolism) in Drosophila willistoni.
